One subsystem of AGORA2 Bifidobacterium adolescentis ERR1022366, a genome-scale metabolic model of Bifidobacterium adolescentis ERR1022366, version 2.01: 8 reactions and 7 genes.

- apoprotein + CoA => acyl carrier protein + H+ + adenosine 3,5-bismonophosphate(4-) in the cytosol. acyl-carrier protein synthase (EC 2.7.8.7), encoded by ERR1022366.contigs.RAST.CDS.1087.
- 2-Dehydropantoate + H+ + NADPH <=> NADP+ + (R)-Pantoate in the cytosol. 2 dehydropantoate 2 reductase (EC 1.1.1.169), encoded by ERR1022366.contigs.RAST.CDS.894 or ERR1022366.contigs.RAST.CDS.893.
- ATP + (R)-Pantothenate => D-4-Phosphopantothenate + ADP + H+ in the cytosol. Pantothenate Kinase (EC 2.7.1.33), encoded by ERR1022366.contigs.RAST.CDS.1324.
- D-4-Phosphopantothenate + ATP + L-cysteine => N-((R)-4-Phosphopantothenoyl)-L-cysteine + AMP + H+ + Diphosphate in the cytosol. Phosphopantothenate-Cysteine Ligase (EC 6.3.2.-, 6.3.2.5), encoded by ERR1022366.contigs.RAST.CDS.1325.
- N-((R)-4-Phosphopantothenoyl)-L-cysteine + H+ => CO2 + Pantetheine 4-phosphate in the cytosol. Phosphopantothenoylcysteine Decarboxylase (EC 4.1.1.36), encoded by ERR1022366.contigs.RAST.CDS.1325 and ERR1022366.contigs.RAST.CDS.1325.
- ATP + H+ + Pantetheine 4-phosphate => Dephospho-CoA + Diphosphate in the cytosol. Phosphopantetheine Adenylyltransferase (Ec 2.7.7.3), encoded by ERR1022366.contigs.RAST.CDS.1054.
- ATP + Dephospho-CoA => ADP + CoA + H+ in the cytosol. Dephospho Coenzyme A Kinase (EC 2.7.1.24), encoded by ERR1022366.contigs.RAST.CDS.1544.
- D-4-Phosphopantothenate + CTP + L-cysteine => N-((R)-4-Phosphopantothenoyl)-L-cysteine + CMP + H+ + Diphosphate in the cytosol. (R)-4-Phosphopantothenate:L-Cysteine Ligase Ec:6.3.2.5, encoded by ERR1022366.contigs.RAST.CDS.1325.

Genes: ERR1022366.contigs.RAST.CDS.1087, ERR1022366.contigs.RAST.CDS.1544, ERR1022366.contigs.RAST.CDS.894, ERR1022366.contigs.RAST.CDS.893, ERR1022366.contigs.RAST.CDS.1324, ERR1022366.contigs.RAST.CDS.1325, ERR1022366.contigs.RAST.CDS.1054

Subsystem: CoA synthesis